A KEGG organism pathway
Organism: Leptopilina heterotoma (Eukaryotes > Animals > Insects > Hymenoptera)
The steps and any description are KEGG's general ones. This genome's genes are matched to them by orthology.
Only part of this genome's gene assignments is listed here.

Reaction sequence 1 (genes listed for only part of it)
1) 4-Hydroxybenzoate + all-trans-Polyprenyl diphosphate => 4-Hydroxy-3-polyprenylbenzoate. all-trans-Polyprenyl diphosphate + 4-Hydroxybenzoate <=> 4-Hydroxy-3-polyprenylbenzoate + Diphosphate (R05000, EC 2.5.1.39). Catalysed by 4-hydroxybenzoate polyprenyltransferase: Coq2 (122505864).
2) 4-Hydroxy-3-polyprenylbenzoate => 3,4-Dihydroxy-5-polyprenylbenzoate. 4-Hydroxy-3-polyprenylbenzoate + 2 Reduced [2Fe-2S] ferredoxin + Oxygen + 2 H+ <=> 3,4-Dihydroxy-5-polyprenylbenzoate + 2 Oxidized [2Fe-2S] ferredoxin + H2O (R08770, EC 1.14.15.45). Catalysed by 4-hydroxy-3-polyprenylbenzoate 5-hydroxylase / 2-methoxy-6-polyprenylphenol 4-hydroxylase: Coq6 (122506890).
3) 3,4-Dihydroxy-5-polyprenylbenzoate => 3-Methoxy-4-hydroxy-5-polyprenylbenzoate. 3,4-Dihydroxy-5-polyprenylbenzoate + S-Adenosyl-L-methionine <=> 3-Methoxy-4-hydroxy-5-polyprenylbenzoate + S-Adenosyl-L-homocysteine (R08771, EC 2.1.1.114). Catalysed by polyprenyldihydroxybenzoate methyltransferase / 3-demethylubiquinol 3-O-methyltransferase: 122502722, 122502767, 122502768.
4) 3-Methoxy-4-hydroxy-5-polyprenylbenzoate => 2-Polyprenyl-6-methoxyphenol. 3-Methoxy-4-hydroxy-5-polyprenylbenzoate <=> 2-Polyprenyl-6-methoxyphenol + CO2 (R08772, EC 4.1.1.130). Catalysed by 4-hydroxy-3-methoxy-5-polyprenylbenzoate decarboxylase: 122509076.
5) 2-Polyprenyl-6-methoxyphenol => 2-Methoxy-6-all-trans-polyprenyl-1,4-benzoquinol. 2-Polyprenyl-6-methoxyphenol + 2 Reduced [2Fe-2S] ferredoxin + Oxygen + 2 H+ <=> 2-Methoxy-6-all-trans-polyprenyl-1,4-benzoquinol + 2 Oxidized [2Fe-2S] ferredoxin + H2O (R13426, EC 1.14.15.46). Catalysed by 4-hydroxy-3-polyprenylbenzoate 5-hydroxylase / 2-methoxy-6-polyprenylphenol 4-hydroxylase: Coq6.
6) 2-Methoxy-6-all-trans-polyprenyl-1,4-benzoquinol => 5-Methoxy-2-methyl-3-(all-trans-polyprenyl)benzene-1,4-diol. S-Adenosyl-L-methionine + 2-Methoxy-6-all-trans-polyprenyl-1,4-benzoquinol <=> S-Adenosyl-L-homocysteine + 5-Methoxy-2-methyl-3-(all-trans-polyprenyl)benzene-1,4-diol (R09737, EC 2.1.1.201). Catalysed by 2-methoxy-6-polyprenyl-1,4-benzoquinol methylase: Coq5 (122505209).
7) 5-Methoxy-2-methyl-3-(all-trans-polyprenyl)benzene-1,4-diol <=> 2-Polyprenyl-3-methyl-6-methoxy-1,4-benzoquinone. Reaction R13456.
8) 2-Polyprenyl-3-methyl-6-methoxy-1,4-benzoquinone => 2-Polyprenyl-3-methyl-5-hydroxy-6-methoxy-1,4-benzoquinone. 2-Polyprenyl-3-methyl-6-methoxy-1,4-benzoquinone + NADH + Oxygen <=> 2-Polyprenyl-3-methyl-5-hydroxy-6-methoxy-1,4-benzoquinone + NAD+ + H2O (R13408, EC 1.14.13.253). Catalysed by 3-demethoxyubiquinone 3-hydroxylase (NADH): Coq7 (122508586).
9) 2-Polyprenyl-3-methyl-5-hydroxy-6-methoxy-1,4-benzoquinone <=> Ubiquinone. 2-Polyprenyl-3-methyl-5-hydroxy-6-methoxy-1,4-benzoquinone + S-Adenosyl-L-methionine <=> Ubiquinone + S-Adenosyl-L-homocysteine (R08781, EC 2.1.1.64). Catalysed by polyprenyldihydroxybenzoate methyltransferase / 3-demethylubiquinol 3-O-methyltransferase: 122502722, 122502767, 122502768.

Further reactions
  5-Methoxy-2-methyl-3-(all-trans-polyprenyl)benzene-1,4-diol => 3-Demethylubiquinol. 5-Methoxy-2-methyl-3-(all-trans-polyprenyl)benzene-1,4-diol + Reduced acceptor + Oxygen <=> 3-Demethylubiquinol + Acceptor + H2O (R12067, EC 1.14.99.60). Catalysed by 3-demethoxyubiquinol 3-hydroxylase: Coq7.
  Vitamin K1 epoxide => Phylloquinone. Phylloquinone + Oxidized dithiothreitol + H2O <=> Vitamin K1 epoxide + Dithiothreitol (R03511, EC 1.17.4.4). Catalysed by vitamin-K-epoxide reductase (warfarin-sensitive): Vkor (122510351).
  Links 2-Polyprenyl-3-methyl-6-methoxy-1,4-benzoquinone and 2-Polyprenyl-3-methyl-5-hydroxy-6-methoxy-1,4-benzoquinone. 2-Polyprenyl-3-methyl-6-methoxy-1,4-benzoquinone + Reduced acceptor + Oxygen <=> 2-Polyprenyl-3-methyl-5-hydroxy-6-methoxy-1,4-benzoquinone + Acceptor + H2O (R08775, EC 1.14.13.-). Catalysed by 3-demethoxyubiquinol 3-hydroxylase: Coq7.
  2,3-Epoxymenaquinone => Menaquinone. 2,3-Epoxymenaquinone + Dithiothreitol <=> Menaquinone + Oxidized dithiothreitol + H2O (R09992, EC 1.17.4.4). Catalysed by vitamin-K-epoxide reductase (warfarin-sensitive): Vkor.
  L-Tyrosine => 3-(4-Hydroxyphenyl)pyruvate. L-Tyrosine + 2-Oxoglutarate <=> 3-(4-Hydroxyphenyl)pyruvate + L-Glutamate (R00734, EC 2.6.1.5). Catalysed by tyrosine aminotransferase: Tat (122506853).
  3-(4-Hydroxyphenyl)pyruvate => Homogentisate. 3-(4-Hydroxyphenyl)pyruvate + Oxygen <=> Homogentisate + CO2 (R02521, EC 1.13.11.27). Catalysed by 4-hydroxyphenylpyruvate dioxygenase: Hpd (122508864).
  4-Coumarate => p-Coumaroyl-CoA. ATP + 4-Coumarate + CoA <=> AMP + Diphosphate + p-Coumaroyl-CoA (R01616, EC 6.2.1.12). Catalysed by 4-coumarate--CoA ligase: 122501615, 122510079.
  2-Hexaprenyl-3-methyl-5-hydroxy-6-methoxy-1,4-benzoquinone => Ubiquinone. 2-Hexaprenyl-3-methyl-5-hydroxy-6-methoxy-1,4-benzoquinone + S-Adenosyl-L-methionine <=> Ubiquinone-6 + S-Adenosyl-L-homocysteine (R02175, EC 2.1.1.64). Catalysed by polyprenyldihydroxybenzoate methyltransferase / 3-demethylubiquinol 3-O-methyltransferase: 122502722, 122502767, 122502768.
  S-Adenosyl-L-methionine + 3-Demethylubiquinone-9 <=> S-Adenosyl-L-homocysteine + Ubiquinone-9 (R07235, EC 2.1.1.64). Catalysed by polyprenyldihydroxybenzoate methyltransferase / 3-demethylubiquinol 3-O-methyltransferase: 122502722, 122502767, 122502768.
  2-Polyprenyl-6-methoxyphenol + Oxygen <=> 2-Polyprenyl-6-methoxy-1,4-benzoquinone + H2O (R08773, EC 1.14.13.-). Catalysed by 4-hydroxy-3-polyprenylbenzoate 5-hydroxylase / 2-methoxy-6-polyprenylphenol 4-hydroxylase: Coq6.
  2-Polyprenyl-6-methoxy-1,4-benzoquinone + S-Adenosyl-L-methionine <=> 2-Polyprenyl-3-methyl-6-methoxy-1,4-benzoquinone + S-Adenosyl-L-homocysteine (R08774). Catalysed by 2-methoxy-6-polyprenyl-1,4-benzoquinol methylase: Coq5.

The pathway described above: Ubiquinone and other terpenoid-quinone biosynthesis - Leptopilina heterotoma
KEGG pathway lht00130
Class: Metabolism > Metabolism of cofactors and vitamins

Modules complete in this genome
  Ubiquinone biosynthesis, eukaryotes, 4-hydroxybenzoate + polyprenyl-PP => ubiquinone (M00128)
